A KEGG organism pathway
Organism: Monoglobus pectinilyticus (Prokaryotes > Bacteria > Clostridia > Monoglobus)
Projected from a reference pathway through KEGG orthologs, so not all of it need apply to this organism.
Only part of this genome's gene assignments is listed here.

Reactions:
- UDP-glucose => UDP-glucuronate. UDP-glucose + H2O + 2 NAD+ <=> UDP-glucuronate + 2 NADH + 2 H+ (R00286, EC 1.1.1.22). Catalysed by UDPglucose 6-dehydrogenase: B9O19_01633.
- L-Ribulose 5-phosphate <=> D-Xylulose 5-phosphate (R05850, EC 5.1.3.4). Catalysed by L-ribulose-5-phosphate 4-epimerase: araD (B9O19_00110).

This pathway is Ascorbate and aldarate metabolism - Monoglobus pectinilyticus.
KEGG pathway mpec00053
Class: Metabolism > Carbohydrate metabolism
